# Photosynthesis > photophosphorylation > photosystem II > photosynthetic acclimation > non-photochemical quenching (NPQ) > qE/qZ-type quenching > xanthophyll cycle

Organism: Musa acuminata
Source: MapMan bin assignment (PLAZA 5.0)

Photosynthesis > photophosphorylation > photosystem II > photosynthetic acclimation > non-photochemical quenching (NPQ) > qE/qZ-type quenching > xanthophyll cycle > violaxanthin de-epoxidase (VDE) (1):
Ma06_g22010

Photosynthesis > photophosphorylation > photosystem II > photosynthetic acclimation > non-photochemical quenching (NPQ) > qE/qZ-type quenching > xanthophyll cycle > zeaxanthin epoxidase (ZEP) (1):
Ma07_g20270

Identifier: 1.1.1.5.3.1.2
Parent bin: Photosynthesis > photophosphorylation > photosystem II > photosynthetic acclimation > non-photochemical quenching (NPQ) > qE/qZ-type quenching
Child terms with annotated genes: Photosynthesis > photophosphorylation > photosystem II > photosynthetic acclimation > non-photochemical quenching (NPQ) > qE/qZ-type quenching > xanthophyll cycle > violaxanthin de-epoxidase (VDE) (1); Photosynthesis > photophosphorylation > photosystem II > photosynthetic acclimation > non-photochemical quenching (NPQ) > qE/qZ-type quenching > xanthophyll cycle > zeaxanthin epoxidase (ZEP) (1)
